EMBL GEMs Cellulomonas bogoriensis 69B4 DSM 16987: Nucleotide Metabolism
Organism: Cellulomonas bogoriensis 69B4 DSM 16987
3 reactions and 3 genes.
The model file names no subsystems; reactions are grouped by the subsystem or pathway that their identifiers have in BiGG, VMH, KEGG or MetaCyc, so a group may be only a fragment of its pathway.

1. Adenylate kinase (Inorganic triphosphate) (ADK2), EC 2.7.4.3
   AMP + Inorganic triphosphate ⇌ ADP + Diphosphate  (cytosol)
   Genes: WP_084136289.1

2. CTP synthase  NH3 (CTPS1), EC 6.3.4.2
   ATP + Ammonium + UTP → ADP + CTP + 2 H+ + Phosphate  (cytosol)
   Genes: WP_035058664.1

3. 5-Methylcytosine aminohydrolase (MCSNAH), EC 3.5.4.1
   H+ + H2O + 5-Methylcytosine ⇌ Ammonium + Thymine  (cytosol)
   Genes: WP_035057433.1